AGORA2 Bacillus sp 7 6 55CFAA CT2: Sulfur metabolism
Organism: Bacillus sp 7 6 55CFAA CT2
5 reactions and 9 genes.

reaction | equation | compartment | EC | gene rule | PMID
Sulfite reductase (ferredoxin) | 3 Oxidized ferredoxin + 3 Water + Hydrogen sulfide ⇌ 3 Reduced ferredoxin + 2 proton + Sulfite | cytosol | 1.8.7.1 | HMPREF1014_RS19065 | -
sulfite reductase (NADPH2) | 3 Water + Hydrogen sulfide + 3 Nicotinamide adenine dinucleotide phosphate ⇌ 5 proton + 3 Nicotinamide adenine dinucleotide phosphate - reduced + Sulfite | cytosol | 1.8.2.2 | HMPREF1014_RS00665 and unknown gene | -
FMN-dependent monooxygenase taurine | Reduced FMN + O2 + Taurine → Aminoacetaldehyde + FMN + Water + proton + Sulfite | cytosol | - | HMPREF1014_RS24555 or HMPREF1014_RS14555 | -
AMP,sulfite:thioredoxin-disulfide oxidoreductase(adenosine-5-phosphosulfate-forming) | Water + Phosphoadenosine phosphosulfate + Reduced thioredoxin → AMP + 2 proton + hydrogenphosphate + Sulfite + Oxidized thioredoxin | cytosol | 1.8.4.10 | HMPREF1014_RS19050 and HMPREF1014_RS19050 | -
Thioredoxin reductase (EC 1.8.1.9) | proton + Nicotinamide adenine dinucleotide phosphate - reduced + Oxidized thioredoxin ⇌ Nicotinamide adenine dinucleotide phosphate + Reduced thioredoxin | cytosol | 1.8.1.9 | HMPREF1014_RS19420 or HMPREF1014_RS22410 or HMPREF1014_RS24990 or HMPREF1014_RS23415 | -

Genes: HMPREF1014_RS19065, HMPREF1014_RS19050, HMPREF1014_RS00665, HMPREF1014_RS24555, HMPREF1014_RS14555, HMPREF1014_RS19420, HMPREF1014_RS22410, HMPREF1014_RS24990, HMPREF1014_RS23415